EMBL GEMs Arthrobacter agilis 4041: Arginine and proline metabolism
Organism: Arthrobacter agilis 4041
28 reactions and 31 genes.
The model file names no subsystems; reactions are grouped by the subsystem or pathway that their identifiers have in BiGG, VMH, KEGG or MetaCyc, so a group may be only a fragment of its pathway.

reaction | equation | compartment | EC | gene rule | PMID
Acetylornithine transaminase | N2-Acetyl-L-ornithine + 2-Oxoglutarate <=> N-Acetyl-L-glutamate 5-semialdehyde + L-Glutamate | cytosol | 2.6.1.11 | WP_087072182.1 | -
N-acetyl-g-glutamyl-phosphate reductase | N-Acetyl-L-glutamate 5-semialdehyde + NADP+ + Phosphate <=> N-Acetyl-L-glutamyl 5-phosphate + H+ + NADPH | cytosol | 1.2.1.38 | WP_087072179.1 | -
N-acetylglutamate synthase | Acetyl-CoA + L-Glutamate => N-Acetyl-L-glutamate + CoA + H+ | cytosol | 2.3.1.1 | WP_087072180.1 or WP_087072286.1 | -
Acetylglutamate kinase | N-Acetyl-L-glutamate + ATP => N-Acetyl-L-glutamyl 5-phosphate + ADP | cytosol | 2.7.2.8 | WP_087072181.1 | -
Glutamate 5-kinase | ATP + L-Glutamate => ADP + L-Glutamate 5-phosphate | cytosol | 2.7.2.11 | WP_087073575.1 | -
Glutamate-5-semialdehyde dehydrogenase | L-Glutamate 5-phosphate + H+ + NADPH => L-Glutamate 5-semialdehyde + NADP+ + Phosphate | cytosol | 1.2.1.41 | WP_087073573.1 | -
L-glutamate 5-semialdehyde dehydratase (spontaneous) | L-Glutamate 5-semialdehyde => 1-Pyrroline-5-carboxylate + H+ + H2O | cytosol | - | none (spontaneous) | -
1-pyrroline-5-carboxylate dehydrogenase | 1-Pyrroline-5-carboxylate + 2 H2O + NAD+ => L-Glutamate + H+ + NADH | cytosol | 1.5.1.12 | WP_087071901.1 or WP_087076074.1 | -
Pyrroline-5-carboxylate reductase | 1-Pyrroline-5-carboxylate + 2 H+ + NADPH => NADP+ + L-Proline | cytosol | 1.5.1.2 | WP_087074560.1 | -
Proline dehydrogenase | FAD + L-Proline => 1-Pyrroline-5-carboxylate + FADH2 + H+ | cytosol | 1.5.99.8 | WP_087071901.1 or WP_087076074.1 | -
Glutamate 5 semialdehyde dehydrogenase | L-Glutamate 5-phosphate + H+ + NADH => L-Glutamate 5-semialdehyde + NAD+ + Phosphate | cytosol | 1.2.1.41 | WP_087073573.1 | -
Aminopeptidase (pro-gly) | H2O + L-Prolinylglycine => Glycine + L-Proline | cytosol | - | WP_087073873.1 | -
Carbamoyl-phosphate synthase (glutamine-hydrolysing) | 2 ATP + L-Glutamine + H2O + Bicarbonate => 2 ADP + Carbamoyl phosphate + L-Glutamate + 2 H+ + Phosphate | cytosol | 6.3.5.5 | WP_087075794.1 or WP_087075796.1 | -
Ornithine carbamoyltransferase | Carbamoyl phosphate + Ornithine <=> L-Citrulline + H+ + Phosphate | cytosol | 2.1.3.3 | WP_087072183.1 | -
Argininosuccinate synthase | L-Aspartate + ATP + L-Citrulline => AMP + N(omega)-(L-Arginino)succinate + H+ + Diphosphate | cytosol | 6.3.4.5 | WP_087072185.1 | -
Argininosuccinate lyase | N(omega)-(L-Arginino)succinate <=> L-Arginine + Fumarate | cytosol | 4.3.2.1 | WP_087072186.1 | -
Arginine decarboxylase | L-Arginine + H+ => Agmatine + CO2 | cytosol | 4.1.1.19 | WP_087076680.1 | -
Agmatinase | Agmatine + H2O => Putrescine + Urea | cytosol | 3.5.3.11 | - | -
Putrescine Transaminase | 2-Oxoglutarate + Putrescine => 4-Aminobutanal + L-Glutamate | cytosol | 2.6.1.82 | - | -
Aminobutyraldehyde dehydrogenase | 4-Aminobutanal + H2O + NAD+ => 4-Aminobutanoate + 2 H+ + NADH | cytosol | 1.2.1.3 | WP_087072315.1 or WP_087075646.1 or WP_087077089.1 | -
4-aminobutyrate transaminase | 4-Aminobutanoate + 2-Oxoglutarate => L-Glutamate + Succinic semialdehyde | cytosol | 2.6.1.19 | WP_087077087.1 | -
Succinate-semialdehyde dehydrogenase (NAD) | H2O + NAD+ + Succinic semialdehyde => 2 H+ + NADH + Succinate | cytosol | 1.2.1.24 | WP_087073916.1 or WP_087073918.1 or WP_087074811.1 or WP_087075646.1 | -
Succinate-semialdehyde dehydrogenase (NADP) | H2O + NADP+ + Succinic semialdehyde => 2 H+ + NADPH + Succinate | cytosol | 1.2.1.79 | WP_087071719.1 or WP_087073916.1 or WP_087074445.1 or WP_087074811.1 or WP_087075646.1 or WP_087076151.1 | -
L Arginine pyruvate transaminase | L-Arginine + Pyruvate <=> L-Alanine + 2-Oxoarginine | cytosol | 2.6.1.84 | WP_087074558.1 | -
Oxoarginine decarboxylase | H+ + 2-Oxoarginine => CO2 + 4-Guanidinobutanal | cytosol | 4.1.1.75 | WP_087075418.1 | -
4 Guanidinobutanoate | H2O + NAD+ + 4-Guanidinobutanal => 2 H+ + NADH + 4 Guanidinobutanoate | cytosol | 1.2.1.54 | - | -
4-Guanidinobutanoate amidinohydrolase | H2O + 4 Guanidinobutanoate => 4-Aminobutanoate + Urea | cytosol | 3.5.3.7 | WP_087075420.1 | -
Ornithine cyclodeaminase | Ornithine => Ammonium + L-Proline | cytosol | 4.3.1.12 | WP_087072043.1 | -